# Chlorocyclohexane and chlorobenzene degradation - Stenomitos frigidus
KEGG pathway sfri00361
Organism: Stenomitos frigidus (Prokaryotes > Bacteria > Cyanobacteriota > Stenomitos)
The steps and any description are KEGG's general ones. This genome's genes are matched to them by orthology.
Only part of this genome's gene assignments is listed here.
Class: Metabolism > Xenobiotics biodegradation and metabolism

Reactions:
  2,5-Dichloro-carboxymethylenebut-2-en-4-olide => 2,5-Dichloro-4-oxohex-2-enedioate. 2,5-Dichloro-carboxymethylenebut-2-en-4-olide + H2O <=> 2,5-Dichloro-4-oxohex-2-enedioate (R06835, EC 3.1.1.45). Catalysed by carboxymethylenebutenolidase: RBJ76_01240.
  cis-2-Chloro-4-carboxymethylenebut-2-en-1,4-olide => 2-Chloromaleylacetate. cis-2-Chloro-4-carboxymethylenebut-2-en-1,4-olide + H2O <=> 2-Chloromaleylacetate (R05511, EC 3.1.1.45). Catalysed by carboxymethylenebutenolidase: RBJ76_01240.
  trans-4-Carboxymethylenebut-2-en-4-olide => 2-Maleylacetate. trans-4-Carboxymethylenebut-2-en-4-olide + H2O <=> 2-Maleylacetate (R06838, EC 3.1.1.45). Catalysed by carboxymethylenebutenolidase: RBJ76_01240.
  cis-4-Carboxymethylenebut-2-en-4-olide => 2-Maleylacetate. cis-4-Carboxymethylenebut-2-en-4-olide + H2O <=> 2-Maleylacetate (R03893, EC 3.1.1.45). Catalysed by carboxymethylenebutenolidase: RBJ76_01240.
  Protoanemonin => cis-Acetylacrylate. Protoanemonin + H2O <=> cis-Acetylacrylate (R05510, EC 3.1.1.45). Catalysed by carboxymethylenebutenolidase: RBJ76_01240.
  2,3,5-Trichlorodienelactone => 2,3,5-Trichloromaleylacetate. 2,3,5-Trichlorodienelactone + H2O <=> 2,3,5-Trichloromaleylacetate (R09136, EC 3.1.1.45). Catalysed by carboxymethylenebutenolidase: RBJ76_01240.
